Asparagine biosynthesis in Streptococcus pneumoniae TIGR4 ATCC BAA-334

Genome GCF_000006885.1 (Bacilli); 1 of 2 orthologous groups present.

- AsnA, Asparagine synthetase A (COG2502; EC 6.3.1.1): SP_RS09905 (WP_000747993.1, 330 aa)
Not found in this genome: AsnB (COG0367)
